Plant polysaccharide degradation in Lactobacillus antri DSM 16041
Subsystem of AGORA2 Lactobacillus antri DSM 16041, a genome-scale metabolic model of Lactobacillus antri DSM 16041, version 2.01. It holds 8 reactions and 3 genes.
Reactions are grouped by the subsystem they have in other AGORA2 strains.

- 2 H2O + Kestose (2 fru, 1 glc inulin-type fructo-oligosaccharide) -> 2 D-Fructose + D-glucose in the extracellular. Beta-2-1 fructan degradation, extracellular (EC 3.2.1.65), no gene assigned.
- 4 H2O + Kestopentaose (4 fru, 1 glc inulin-type fructo-oligosaccharide) -> 4 D-Fructose + D-glucose in the extracellular. Beta-2-1 fructan degradation, extracellular (EC 3.2.1.65), no gene assigned.
- 3 H2O + Kestotetraose (3 fru, 1 glc inulin-type fructo-oligosaccharide) -> 3 D-Fructose + D-glucose in the extracellular. Beta-2-1 fructan degradation, extracellular (EC 3.2.1.65), no gene assigned.
- H2O + Stachyose <-> D-Galactose + Raffinose in the cytoplasm. a-galactosidase (stachyose) (EC 3.2.1.22), encoded by 525309.3.peg.1915.
- H2O + Raffinose -> D-Galactose + Sucrose in the cytoplasm. Raffinose galactohydrolase (EC 3.2.1.22), encoded by 525309.3.peg.1915.
- H2O + Sucrose -> D-Fructose + D-glucose in the cytoplasm. sucrose hydrolyzing enzyme (EC 3.2.1.26), encoded by 525309.3.peg.52.
- H2O + Raffinose -> D-Fructose + Melibiose in the cytoplasm. raffinose hydrolyzing enzyme (EC 3.2.1.26), encoded by 525309.3.peg.758.
- H2O + Melibiose -> D-Galactose + D-glucose in the cytoplasm. a-galactosidase (melibiose) (EC 3.2.1.22), encoded by 525309.3.peg.1915.